A KEGG organism pathway
Organism: Toxoplasma gondii (Eukaryotes > Protists > Alveolates > Apicomplexans)
Derived from the reference map by orthology, which does not show that the pathway is active here.

Reactions
* 1-(1-Alkenyl)-sn-glycero-3-phosphoethanolamine => 1-(1-Alkenyl)-sn-glycero-3-phosphate. 1-(1-Alkenyl)-sn-glycero-3-phosphoethanolamine + H2O <=> 1-(1-Alkenyl)-sn-glycero-3-phosphate + Ethanolamine (R07388, EC 3.1.4.39). Catalysed by lysophospholipase D: TGME49_256090 (7896717).
* O-1-Alk-1-enyl-2-acyl-sn-glycero-3-phosphoethanolamine <=> 1-Alkenyl-2-acylglycerol. O-1-Alk-1-enyl-2-acyl-sn-glycero-3-phosphoethanolamine + CMP <=> 1-Alkenyl-2-acylglycerol + CDP-ethanolamine (R07384, EC 2.7.8.1). Catalysed by ethanolaminephosphotransferase: TGME49_257510 (7894842), TGME49_261760 (7894775).
* 2-Acyl-1-alkyl-sn-glycero-3-phosphate => 1-Alkyl-2-acylglycerol. 2-Acyl-1-alkyl-sn-glycero-3-phosphate + H2O <=> 1-Alkyl-2-acylglycerol + Orthophosphate (R04162, EC 3.1.3.4). Catalysed by phospholipid phosphatase: TGME49_247360 (7897948).
* 1-Alkyl-2-acylglycerol => 1-Alkyl-2-acylglycerophosphoethanolamine. CDP-ethanolamine + 1-Alkyl-2-acylglycerol <=> CMP + 1-Alkyl-2-acylglycerophosphoethanolamine (R06364, EC 2.7.8.1). Catalysed by ethanolaminephosphotransferase: TGME49_257510, TGME49_261760.

Name of this pathway: Ether lipid metabolism - Toxoplasma gondii
KEGG pathway tgo00565
Class: Metabolism > Lipid metabolism
